Hormone signaling - Lytechinus variegatus (green sea urchin)
KEGG pathway lvg04081
Organism: Lytechinus variegatus (green sea urchin) (Eukaryotes > Animals > other Deuterostomes > Echinoderms)
Projected from a reference pathway through KEGG orthologs, so not all of it need apply to this organism.
Class: Environmental Information Processing > Signaling molecules and interaction

Interactions and regulation (reference wiring, genes placed by orthology)
* trhr activates 121411305 [GNAQ]/121427213 [GNB1]/121415557 [GNB5].
* 121411305 [GNAQ]/121427213 [GNB1]/121415557 [GNB5] activates plcb4/121419419 [PLCB].
* Urodilatin activates 121412035 [NPR3] and 121409910 [NPR1] group (121409910 [NPR1], 121409923 [NPR1], 121410180 [NPR1], 121410876 [NPR1], 121410893 [NPR1], 121411180 [NPR1], 121411944 [NPR1], 121428988 [NPR1]).
* 121409910 [NPR1] group activates 3',5'-Cyclic GMP.
* 3',5'-Cyclic GMP activates prkg1/121432052 [PRKG1].
* 121412035 [NPR3] activates gnao1 group (gnao1, 121428626 [GNAI], 446190 [GNAI], 121427213 [GNB1], 121415557 [GNB5]).
* gnao1 group inhibits 121406826 [ADCY2] group (121406826 [ADCY2], 121428888 [ADCY3], 121426119 [ADCY5], 121411005 [ADCY9], 121411296 [ADCY9]).
* 121406826 [ADCY2] group activates 3',5'-Cyclic AMP.
* 3',5'-Cyclic AMP activates 121423713 [PKA].
* 121414842 [SSTR2] group (121414842 [SSTR2], 121414915 [SSTR2], 121415676 [SSTR2], 121416113 [SSTR2], 121430005 [SSTR2], 121431559 [SSTR2], 121432207 [SSTR2], 121409450 [SSTR4], 121422645 [SSTR4], 121422967 [SSTR4], 121426921 [SSTR4], 121428182 [SSTR4], 121431375 [SSTR4], 121414917 [SSTR5], 121429976 [SSTR5]) activates gnao1 group.
* 121415402 [GNRHR]/121415788 [GNRHR] activates 121411305 [GNAQ]/121427213 [GNB1]/121415557 [GNB5] and 121407687 [GNAS] group (121407687 [GNAS], 121427482 [GNAS], 446189 [GNAS], 121427213 [GNB1], 121415557 [GNB5]).
* 121407687 [GNAS] group activates 121406826 [ADCY2] group.
* 121425880 [CRHR1] group (121425880 [CRHR1], 121426452 [CRHR1], 121426819 [CRHR1], 121426209 [CRHR2], 121426537 [CRHR2]) activates 121411305 [GNAQ]/121427213 [GNB1]/121415557 [GNB5], gnao1 group and 121407687 [GNAS] group.
* L-Noradrenaline/L-Adrenaline activates 121407633 [ADRA1A] group (121407633 [ADRA1A], 121407834 [ADRA1A], 121422003 [ADRA1A], 121422055 [ADRA1A], 121426880 [ADRA1A], 121430207 [ADRA1A], 121431653 [ADRA1A], 121413737 [ADRA1B], 121414139 [ADRA1B], 121414840 [ADRA1B], 121419531 [ADRA1B], 121422503 [ADRA1B], 121425368 [ADRA1B], 121425369 [ADRA1B], 121426830 [ADRA1B], 121410847 [ADRA1D], 121422191 [ADRA1D], 121424270 [ADRA1D], 121425548 [ADRA1D]), 121406312 [ADRA2A] group (121406312 [ADRA2A], 121412950 [ADRA2A], 121413908 [ADRA2A], 121423898 [ADRA2A], 121425426 [ADRA2A], 121425468 [ADRA2A], 121427270 [ADRA2A], 121431195 [ADRA2A], 121406218 [ADRA2B], 121425968 [ADRA2B], 121426245 [ADRA2B], 121426674 [ADRA2B], 121412969 [ADRA2C]) and 121419135 [ADRB1] group (121419135 [ADRB1], 121424523 [ADRB1], 121425958 [ADRB1], 121426077 [ADRB1], 121426663 [ADRB1], 121426726 [ADRB1], 121430367 [ADRB1], 121406110 [ADRB2], 121406233 [ADRB2], 121406276 [ADRB2], 121406417 [ADRB2], 121409667 [ADRB2], 121413932 [ADRB2], 121416624 [ADRB2], 121416644 [ADRB2], 121419316 [ADRB2], 121419526 [ADRB2], 121428856 [ADRB2], 121431838 [ADRB2], 121408191 [ADRB3], 121412122 [ADRB3], 121412672 [ADRB3], 121412892 [ADRB3], 121412907 [ADRB3], 121425371 [ADRB3], 121429017 [ADRB3]).
* 121419135 [ADRB1] group activates 121407687 [GNAS] group and gnao1 group.
* 121406312 [ADRA2A] group activates gnao1 group.
* 121407633 [ADRA1A] group activates 121411305 [GNAQ]/121427213 [GNB1]/121415557 [GNB5].
* 121411128 [NPR2]/121424027 [NPR2] activates 3',5'-Cyclic GMP.
* 121405598 [HCRTR2] group (121405598 [HCRTR2], 121420453 [HCRTR2], 121420482 [HCRTR2], 121427571 [HCRTR2], 121431371 [HCRTR2]) activates 121411305 [GNAQ]/121427213 [GNB1]/121415557 [GNB5] and 121407687 [GNAS] group.
* 121422606 [PRLHR] activates 121411305 [GNAQ]/121427213 [GNB1]/121415557 [GNB5] and gnao1 group.
* Dopamine activates 121425021 [DRD1] group (121425021 [DRD1], 121425084 [DRD1], 121425235 [DRD1], 121426785 [DRD1], 121426798 [DRD1], 121429711 [DRD1]), 121410627 [DRD2] group (121410627 [DRD2], 121412143 [DRD2], 121413122 [DRD2], 121417616 [DRD2], 121425347 [DRD2], 121425406 [DRD2], 121426924 [DRD2], 121427271 [DRD2], 121427843 [DRD2], 121427850 [DRD2], 121427860 [DRD2], 121427905 [DRD2], 121427908 [DRD2], 121427909 [DRD2], 121427976 [DRD2], 121429129 [DRD2], 121430218 [DRD2], 121425336 [DRD3], 121430208 [DRD3], 121430220 [DRD3], 121431198 [DRD3], 121412661 [DRD4], 121426651 [DRD4]) and the complex of 121425021 [DRD1] group + 121412143 [DRD2] group (121410627 [DRD2], 121412143 [DRD2], 121413122 [DRD2], 121417616 [DRD2], 121425347 [DRD2], 121425406 [DRD2], 121426924 [DRD2], 121427271 [DRD2], 121427843 [DRD2], 121427850 [DRD2], 121427860 [DRD2], 121427905 [DRD2], 121427908 [DRD2], 121427909 [DRD2], 121427976 [DRD2], 121429129 [DRD2], 121430218 [DRD2]).
* 121410627 [DRD2] group activates gnao1 group.
* 121425021 [DRD1] group activates 121407687 [GNAS] group.
* 121425021 [DRD1] group activates 121411305 [GNAQ]/121427213 [GNB1]/121415557 [GNB5].
* 121425021 [DRD1] group binds 121412143 [DRD2] group.
* gnao1 group activates 121409155 [NOS1]/121409176 [NOS1].
* 121425491 [AVP]/121425527 [AVP] activates 121424862 [AVPR1A].
* 121424862 [AVPR1A] activates 121407687 [GNAS] group.
* 121414981 [INSR]/121415690 [INSR] activates 121422135 [IRS1].
* 121422135 [IRS1] activates 121427190 [PIK3CA_B_D] group (121427190 [PIK3CA_B_D], 121427354 [PIK3CA_B_D], 121427515 [PIK3CA_B_D], 121424594 [PIK3R1_2_3]).
* beta-Endorphin activates 121408194 [OPRD1] group (121408194 [OPRD1], 121418063 [OPRK1], 121425868 [OPRK1], 121426470 [OPRK1], 121426737 [OPRK1], 121408601 [OPRM1], 121425401 [OPRM1], 121425893 [OPRM1], 121430612 [OPRM1], 121413104 [OPRL1], 121425964 [OPRL1], 121432209 [OPRL1]).
* 121408194 [OPRD1] group activates 121411305 [GNAQ]/121427213 [GNB1]/121415557 [GNB5] and gnao1 group.
* 121418083 [TSHR] activates 121407687 [GNAS] group and 121411305 [GNAQ]/121427213 [GNB1]/121415557 [GNB5].
* 121405596 [GHSR] group (121405596 [GHSR], 121414723 [GHSR], 121418009 [GHSR], 121420738 [GHSR], 121421185 [GHSR], 121421212 [GHSR], 121426641 [GHSR], 121427809 [GHSR], 121428581 [GHSR], 121432208 [GHSR]) activates 121407687 [GNAS] group and 121411305 [GNAQ]/121427213 [GNB1]/121415557 [GNB5].
* alpha-Melanotropin/beta-Melanotropin/gamma-Melanotropin activates 121427679 [MC1R] group (121427679 [MC1R], 121411852 [MC2R], 121424412 [MC2R], 121424490 [MC2R], 121424596 [MC2R], 121426012 [MC2R], 121426013 [MC2R], 121426014 [MC2R], 121426480 [MC2R], 121428090 [MC3R], 121425319 [MC5R], 121429031 [MC5R]).
* 121427679 [MC1R] group activates 121407687 [GNAS] group, gnao1 group and 121411305 [GNAQ]/121427213 [GNB1]/121415557 [GNB5].
* Corticotropin activates 121427679 [MC1R] group.
* 3',5'-Cyclic AMP activates rapgef4.
* 121421909 [CCKBR] group (121421909 [CCKBR], 121422625 [CCKBR], 121422904 [CCKBR], 121427861 [CCKBR]) activates 121411305 [GNAQ]/121427213 [GNB1]/121415557 [GNB5] and 445814 [GNA13]/121427213 [GNB1]/121415557 [GNB5].
* 445814 [GNA13]/121427213 [GNB1]/121415557 [GNB5] activates 121411149 [RHOA] group (121411149 [RHOA], 121411150 [RHOA], 121411200 [RHOA], 121411201 [RHOA]).
* 121406481 [CCKAR] group (121406481 [CCKAR], 121409677 [CCKAR], 121410268 [CCKAR], 121416833 [CCKAR], 121424367 [CCKAR], 121425267 [CCKAR], 121427942 [CCKAR], 121428154 [CCKAR], 121431466 [CCKAR], 121432049 [CCKAR], 121432232 [CCKAR], 121421909 [CCKBR], 121422625 [CCKBR], 121422904 [CCKBR], 121427861 [CCKBR]) activates 121411305 [GNAQ]/121427213 [GNB1]/121415557 [GNB5] and 445814 [GNA13]/121427213 [GNB1]/121415557 [GNB5].
* Triiodothyronine activates 121425320 [THRB].
* Glucagon-like peptide 1 activates 121426776 [GLP1R].
* 121426776 [GLP1R] activates 121407687 [GNAS] group and 121411305 [GNAQ]/121427213 [GNB1]/121415557 [GNB5].
* Triiodothyronine activates 121406200 [ITGAV].
* 121406200 [ITGAV] activates plcb4/121419419 [PLCB] and 121430675 [SRC]/121430693 [SRC].
* Thyroxine activates 121406200 [ITGAV].
* 121408094 [SMAD1]/121408117 [SMAD1] activates 121411373 [SMAD4].
* 121430675 [SRC]/121430693 [SRC] activates 121427190 [PIK3CA_B_D] group.
* 121426194 [PTH1R] activates 121411305 [GNAQ]/121427213 [GNB1]/121415557 [GNB5] and 121407687 [GNAS] group.
* 121415766 [ADIPOR]/121415881 [ADIPOR] activates 121411078 [APPL1].
* 121411078 [APPL1] activates 121424239 [STK11].

Genes
* trhr (121407416): thyrotropin-releasing hormone receptor-like [K04282]
* 121411305: guanine nucleotide-binding protein G(q) subunit alpha-like [K04634]
* 121427213: guanine nucleotide-binding protein subunit beta isoform X1 [K04536]
* 121415557: guanine nucleotide-binding protein subunit beta-5-like [K04539]
* plcb4 (121418309): 1-phosphatidylinositol 4,5-bisphosphate phosphodiesterase beta-4-like isoform X1 [K05858; EC 3.1.4.11]
* 121419419: 1-phosphatidylinositol 4,5-bisphosphate phosphodiesterase beta-1-like [K05858; EC 3.1.4.11]
* 121407687: guanine nucleotide-binding protein G(s) subunit alpha-like [K04632]
* 121427482: guanine nucleotide-binding protein G(s) subunit alpha-like [K04632]
* 446189: guanine nucleotide-binding protein G(s) subunit alpha [K04632]
* 121406826: adenylate cyclase type 2-like [K08042; EC 4.6.1.1]
* 121428888: adenylate cyclase type 3-like isoform X1 [K08043; EC 4.6.1.1]
* 121426119: adenylate cyclase type 5-like [K08045; EC 4.6.1.1]
* 121411005: adenylate cyclase type 9-like [K08049; EC 4.6.1.1]
* 121411296: adenylate cyclase type 9-like [K08049; EC 4.6.1.1]
* 121423713: cAMP-dependent protein kinase catalytic subunit alpha-like [K04345; EC 2.7.11.11]
* 121414842: somatostatin receptor type 2-like [K04218]
* 121414915: somatostatin receptor type 2-like [K04218]
* 121415676: somatostatin receptor type 2-like [K04218]
* 121416113: somatostatin receptor type 2-like [K04218]
* 121430005: allatostatin-A receptor-like [K04218]
* 121431559: somatostatin receptor type 5-like [K04218]
* 121432207: D(2) dopamine receptor A-like [K04218]
* 121409450: rhodopsin, GQ-coupled-like [K04220]
* 121422645: kiSS-1 receptor-like [K04220]
* 121422967: somatostatin receptor type 1-like [K04220]
* 121426921: somatostatin receptor type 1-like [K04220]
* 121428182: somatostatin receptor type 2-like [K04220]
* 121431375: somatostatin receptor type 4-like [K04220]
* 121414917: galanin receptor type 1-like [K04221]
* 121429976: QRFP-like peptide receptor [K04221]
* 121428626: guanine nucleotide-binding protein G(i) subunit alpha-like [K04630]
* 446190: guanine nucleotide-binding protein G(i) subunit alpha [K04630]
* gnao1 (121407424): guanine nucleotide-binding protein G(o) subunit alpha-like [K04534]
* 121415402: gonadotropin-releasing hormone II receptor-like [K04280]
* 121415788: gonadotropin-releasing hormone II receptor-like [K04280]
* 121425880: PDF receptor-like [K04578]
* 121426452: LOW QUALITY PROTEIN: PDF receptor-like [K04578]
* 121426819: corticotropin-releasing factor receptor 1-like [K04578]
* 121426209: corticotropin-releasing factor receptor 2-like [K04579]
* 121426537: corticotropin-releasing factor receptor 2-like [K04579]
* 121422606: QRFP-like peptide receptor [K04314]
* 121405598: galanin receptor type 1-like [K04239]
* 121420453: orexin receptor type 2-like [K04239]
* 121420482: orexin receptor type 2-like [K04239]
* 121427571: endothelin receptor type B-like [K04239]
* 121431371: orexin receptor type 1-like [K04239]
* 121425491: oxytocin-neurophysin 1-like [K05242]
* 121425527: oxytocin-neurophysin 1-like [K05242]
* 121424862: oxytocin receptor-like [K04226]
* 121408194: somatostatin receptor type 5-like [K04213]
* 121418063: kappa-type opioid receptor-like [K04214]
* 121425868: cholecystokinin receptor type A-like [K04214]
* 121426470: kappa-type opioid receptor-like [K04214]
* 121426737: gastrin/cholecystokinin type B receptor-like [K04214]
* 121408601: mu-type opioid receptor-like [K04215]
* 121425401: mu-type opioid receptor-like [K04215]
* 121425893: mu-type opioid receptor-like [K04215]
* 121430612: gastrin/cholecystokinin type B receptor-like [K04215]
* 121413104: cholecystokinin receptor-like [K04216]
* 121425964: nociceptin receptor-like [K04216]
* 121432209: somatostatin receptor type 5-like [K04216]
* 121418083: thyrotropin receptor-like [K04249]
* 121411222: signal transducer and activator of transcription 5B-like isoform X1 [K11224]
* rapgef4 (121426233): rap guanine nucleotide exchange factor 4-like [K04351]
* 121427679: adrenocorticotropic hormone receptor-like [K04199]
* 121411852: cannabinoid receptor 2-like [K04200]
* 121424412: melanocortin receptor 4-like [K04200]
* 121424490: melanocortin receptor 4-like [K04200]
* 121424596: adenosine receptor A2b-like [K04200]
* 121426012: adenosine receptor A3-like [K04200]
* 121426013: adenosine receptor A3-like [K04200]
* 121426014: adenosine receptor A3-like [K04200]
* 121426480: C-X-C chemokine receptor type 2-like [K04200]
* 121428090: melanocortin receptor 5-like [K04201]
* 121425319: G-protein coupled receptor 12-like [K04203]
* 121429031: adenosine receptor A3-like [K04203]
* 121413738: monocarboxylate transporter 10-like [K08187]
* 121414138: monocarboxylate transporter 10-like [K08187]
* 121425320: thyroid hormone receptor beta-A-like [K08362]
* 121412437: type I iodothyronine deiodinase-like [K01562; EC 1.21.99.4]
* 121412512: type I iodothyronine deiodinase-like [K01562; EC 1.21.99.4]
* 121406200: integrin alpha-V-like [K06487]
* 121430675: tyrosine-protein kinase SRK2-like [K05704; EC 2.7.10.2]
* 121430693: tyrosine-protein kinase SRK2-like [K05704; EC 2.7.10.2]
* 121426194: vasoactive intestinal polypeptide receptor 1-like [K04585]
* 121409910: atrial natriuretic peptide receptor 1-like [K12323; EC 4.6.1.2]
* 121409923: atrial natriuretic peptide receptor 1-like [K12323; EC 4.6.1.2]
* 121410180: atrial natriuretic peptide receptor 1-like [K12323; EC 4.6.1.2]
* 121410876: atrial natriuretic peptide receptor 1-like isoform X1 [K12323; EC 4.6.1.2]
* 121410893: atrial natriuretic peptide receptor 1-like isoform X1 [K12323; EC 4.6.1.2]
* 121411180: atrial natriuretic peptide receptor 1-like [K12323; EC 4.6.1.2]
* 121411944: atrial natriuretic peptide receptor 1-like [K12323; EC 4.6.1.2]
* 121428988: atrial natriuretic peptide receptor 1-like [K12323; EC 4.6.1.2]
* 121411128: atrial natriuretic peptide receptor 2-like [K12324; EC 4.6.1.2]
* 121424027: atrial natriuretic peptide receptor 1-like isoform X1 [K12324; EC 4.6.1.2]
* 121412035: atrial natriuretic peptide receptor 3-like [K12325]
* prkg1 (121431864): cGMP-dependent protein kinase 1-like [K07376; EC 2.7.11.12]
* 121432052: cGMP-dependent protein kinase 1-like isoform X1 [K07376; EC 2.7.11.12]
* 121407633: alpha-1A adrenergic receptor-like [K04135]
* 121407834: alpha-1A adrenergic receptor-like [K04135]
* 121422003: muscarinic acetylcholine receptor M2-like [K04135]
* 121422055: muscarinic acetylcholine receptor M2-like [K04135]
* 121426880: melatonin receptor type 1A-like [K04135]
* 121430207: alpha-1A adrenergic receptor-like [K04135]
* 121431653: alpha-1A adrenergic receptor-like [K04135]
* 121413737: octopamine receptor-like [K04136]
* 121414139: D(2)-like dopamine receptor [K04136]
* 121414840: rhodopsin, GQ-coupled-like [K04136]
* 121419531: trace amine-associated receptor 13c-like [K04136]
* 121422503: D(1) dopamine receptor-like [K04136]
* 121425368: adenosine receptor A2a-like [K04136]
* 121425369: adenosine receptor A2a-like [K04136]
* 121426830: alpha-1B adrenergic receptor-like [K04136]
* 121410847: trace amine-associated receptor 13c-like [K04137]
* 121422191: alpha-1B adrenergic receptor-like [K04137]
* 121424270: mu-type opioid receptor-like [K04137]
* 121425548: alpha-1A adrenergic receptor-like [K04137]
* 121406312: gastrin/cholecystokinin type B receptor-like [K04138]
* 121412950: octopamine receptor beta-1R-like [K04138]
* 121413908: alpha-2 adrenergic receptor-like [K04138]
* 121423898: 5-hydroxytryptamine receptor 1-like [K04138]
* 121425426: D(2) dopamine receptor-like [K04138]
* 121425468: probable G-protein coupled receptor No18 [K04138]
* 121427270: uncharacterized protein LOC121427270 [K04138]
* 121431195: thyrotropin-releasing hormone receptor-like [K04138]
* 121406218: alpha-2Db adrenergic receptor-like [K04139]
* 121425968: uncharacterized protein LOC121425968 [K04139]
* 121426245: D(2) dopamine receptor B-like [K04139]
* 121426674: uncharacterized protein LOC121426674 [K04139]
* 121412969: octopamine receptor beta-1R-like [K04140]
* 121419135: D(2) dopamine receptor-like isoform X1 [K04141]
* 121424523: dopamine receptor 2-like [K04141]
* 121425958: trace amine-associated receptor 7h-like [K04141]
* 121426077: beta-2 adrenergic receptor-like [K04141]
* 121426663: trace amine-associated receptor 7h-like [K04141]
* 121426726: beta-2 adrenergic receptor-like [K04141]
* 121430367: probable G-protein coupled receptor No18 [K04141]
* 121406110: adenosine receptor A1-like [K04142]
* 121406233: beta-1 adrenergic receptor-like [K04142]
* 121406276: D(1)-like dopamine receptor [K04142]
* 121406417: histamine H2 receptor-like [K04142]
* 121409667: beta-2 adrenergic receptor-like [K04142]
* 121413932: beta-4C adrenergic receptor-like [K04142]
* 121416624: allatostatin-A receptor-like [K04142]
* 121416644: allatostatin-A receptor-like [K04142]
* 121419316: tyramine receptor Ser-2-like [K04142]
* 121419526: beta-2 adrenergic receptor-like [K04142]
* 121428856: alpha-1A adrenergic receptor-like [K04142]
* 121431838: 5-hydroxytryptamine receptor 2-like [K04142]
* 121408191: rhodopsin, GQ-coupled-like [K04143]
* 121412122: rhodopsin, GQ-coupled-like [K04143]
* 121412672: trace amine-associated receptor 1-like [K04143]
* 121412892: alpha-1B adrenergic receptor-like [K04143]
* 121412907: alpha-1B adrenergic receptor-like [K04143]
* 121425371: beta-3 adrenergic receptor-like [K04143]
* 121429017: rhodopsin, GQ-coupled-like [K04143]
* 121425021: D(1) dopamine receptor-like [K04144]
* 121425084: D(1) dopamine receptor-like [K04144]
* 121425235: dopamine receptor 1-like [K04144]
* 121426785: histamine H2 receptor-like [K04144]
* 121426798: histamine H2 receptor-like [K04144]
* 121429711: dopamine receptor 1-like [K04144]
* 121410627: D(2) dopamine receptor-like [K04145]
* 121412143: putative tyramine receptor 2 [K04145]
* 121413122: probable G-protein coupled receptor No9 [K04145]
* 121417616: uncharacterized protein LOC121417616 [K04145]
* 121425347: neurotensin receptor type 1-like [K04145]
* 121425406: uncharacterized protein LOC121425406 [K04145]
* 121426924: arg8-vasotocin receptor-like [K04145]
* 121427271: C5a anaphylatoxin chemotactic receptor 1-like [K04145]
* 121427843: uncharacterized protein LOC121427843 [K04145]
* 121427850: uncharacterized protein LOC121427850 [K04145]
* 121427860: uncharacterized protein LOC121427860 [K04145]
* 121427905: probable G-protein coupled receptor No9 [K04145]
* 121427908: trace amine-associated receptor 1-like [K04145]
* 121427909: uncharacterized protein LOC121427909 [K04145]
* 121427976: alpha-2B adrenergic receptor-like [K04145]
* 121429129: D(2) dopamine receptor A-like [K04145]
* 121430218: alpha-2A adrenergic receptor-like [K04145]
* 121425336: octopamine receptor-like [K04146]
* 121430208: uncharacterized protein LOC121430208 [K04146]
* 121430220: dopamine D2-like receptor [K04146]
* 121431198: 5-hydroxytryptamine receptor 4-like [K04146]
* 121412661: 5-hydroxytryptamine receptor 1A-like [K04147]
* 121426651: cholecystokinin receptor type A-like [K04147]
* 121409155: nitric oxide synthase, brain-like isoform X1 [K13240; EC 1.14.13.39]
* 121409176: nitric oxide synthase, endothelial-like [K13240; EC 1.14.13.39]
* 121425921: solute carrier family 40 member 1-like [K14685]
* 121430759: hephaestin-like protein [K14735; EC 1.16.3.1]
* 121430768: hephaestin-like protein [K14735; EC 1.16.3.1]
* 121422135: insulin receptor substrate 1-like isoform X1 [K16172]
* 121427190: phosphatidylinositol 4,5-bisphosphate 3-kinase catalytic subunit alpha isoform-like [K00922; EC 2.7.1.153]
* 121427354: phosphatidylinositol 4,5-bisphosphate 3-kinase catalytic subunit alpha isoform-like isoform X1 [K00922; EC 2.7.1.153]
* 121427515: phosphatidylinositol 4,5-bisphosphate 3-kinase catalytic subunit beta isoform-like [K00922; EC 2.7.1.153]
* 121424594: phosphatidylinositol 3-kinase regulatory subunit alpha-like [K02649]
* 121414981: insulin-like peptide receptor [K04527; EC 2.7.10.1]
* 121415690: insulin receptor-like [K04527; EC 2.7.10.1]
* 121405596: growth hormone secretagogue receptor type 1-like [K04284]
* 121414723: growth hormone secretagogue receptor type 1-like [K04284]
* 121418009: allatostatin-A receptor-like [K04284]
* 121420738: growth hormone secretagogue receptor type 1-like [K04284]
* 121421185: somatostatin receptor type 5-like [K04284]
* 121421212: somatostatin receptor type 5-like [K04284]
* 121426641: growth hormone secretagogue receptor type 1-like [K04284]
* 121427809: growth hormone secretagogue receptor type 1-like [K04284]
* 121428581: growth hormone secretagogue receptor type 1-like [K04284]
* 121432208: QRFP-like peptide receptor [K04284]
* 121421909: gastrin/cholecystokinin type B receptor-like [K04195]
* 121422625: somatostatin-like receptor F_48D10.1 [K04195]
* 121422904: kappa-type opioid receptor-like [K04195]
* 121427861: opsin-1-like [K04195]
* 445814: guanine nucleotide-binding protein subunit alpha-13 [K04639]
* 121411149: ras-like GTP-binding protein RHO [K04513]
* 121411150: rho-related GTP-binding protein RhoA-B-like isoform X1 [K04513]
* 121411200: ras-like GTP-binding protein RHO [K04513]
* 121411201: rho-related GTP-binding protein RhoA-B-like [K04513]
* 121406481: allatostatin-A receptor-like [K04194]
* 121409677: cholecystokinin receptor type A-like [K04194]
* 121410268: cholecystokinin receptor type A-like [K04194]
* 121416833: uncharacterized protein LOC121416833 [K04194]
* 121424367: gastrin/cholecystokinin type B receptor-like [K04194]
* 121425267: uncharacterized protein LOC121425267 [K04194]
* 121427942: gastrin/cholecystokinin type B receptor-like [K04194]
* 121428154: cholecystokinin receptor type A-like [K04194]
* 121431466: galanin receptor type 1-like [K04194]
* 121432049: cholecystokinin receptor-like [K04194]
* 121432232: cholecystokinin receptor-like [K04194]
* 121426776: glucagon-like peptide 1 receptor [K04581]
* 121412742: cholecystokinin receptor-like [K05266]
* 121422950: neuromedin-B receptor-like [K05266]
* 121431857: somatostatin receptor type 5-like [K05266]
* 121423221: activin receptor type-1-like isoform X1 [K04675; EC 2.7.11.30]
* 121431952: bone morphogenetic protein receptor type-1B-like [K13578; EC 2.7.11.30]
* 121408094: mothers against decapentaplegic homolog 5-like [K04676]
* 121408117: mothers against decapentaplegic homolog 5-like [K04676]
* 121411373: mothers against decapentaplegic homolog 4-like isoform X1 [K04501]
* 121415766: adiponectin receptor protein 1-like [K07297]
* 121415881: adiponectin receptor protein 1-like [K07297]
* 121411078: DCC-interacting protein 13-alpha-like [K08733]
* 121424239: serine/threonine-protein kinase stk11-like isoform X1 [K07298; EC 2.7.11.1]
